Target: Smarcd2
Organism: Mus musculus (translated from human by orthology)
Identifier: Q99JR8
Protein name: SWI/SNF-related matrix-associated actin-dependent regulator of chromatin subfamily D member 2

Regulation collected from pathway and interaction resources:
Signalling regulators without a cited paper, each acts on Smarcd2: Atm [SPIKE]
Binding partners, no direction known: Arid1a [HINT, IntAct; PMID 34591612, 35271311, 30021884]; Relb [HINT, SPIKE; PMID 14743216, 33961781, 17145710]; Xrn1 [HPRD, SPIKE; PMID 15231747]